LPS core biosynthesis in Aquabacterium olei

Class: Bacterial outer membrane biogenesis. Proteins placed by automatic annotation (unreviewed entries).

Member: lipid IVA 3-deoxy-D-manno-octulosonic acid transferase (EC 2.4.99.12). Genes: DEH84_12110 (A0A2U8FYF6)
  lipid IVA (E. coli) + CMP-3-deoxy-beta-D-manno-octulosonate = alpha-Kdo-(2->6)-lipid IVA (E. coli) + CMP + H(+) [RHEA:28066]
